Streptomyces sp. BRB040
=======================

Carbohydrate-active enzymes of this genome, by CAZy family (locus or protein name [GenBank protein]).
Taxonomy ID: 3142634
Lineage: cellular organisms; Bacteria; Bacillati; Actinomycetota; Actinomycetes; Kitasatosporales; Streptomycetaceae; Streptomyces; unclassified Streptomyces
Glycoside Hydrolases (GH) in 154 proteins; GlycosylTransferases (GT) in 66 proteins; Polysaccharide Lyases (PL) in 6 proteins; Carbohydrate Esterases (CE) in 15 proteins; Auxiliary Activitys (AA) in 7 proteins; Carbohydrate-Binding Modules (CBM) in 76 proteins

GH1
  ABDE16_05860 [XAR09350.1]
  ABDE16_36280 [XAR15006.1]
  ABDE16_23145 [XAR12552.1]
  ABDE16_33860 [XAR14554.1]
  ABDE16_24490 [XAR12797.1]
GH2
  ABDE16_02090 [XAR08672.1]
  ABDE16_01840 [XAR08624.1]
  ABDE16_36050 [XAR14961.1]
  ABDE16_32500 [XAR14299.1]
  ABDE16_36720 [XAR15091.1]
GH2+CBMnc+GH2
  ABDE16_06665 [XAR09501.1]
GH3
  ABDE16_00510 [XAR08367.1]
  ABDE16_05890 [XAR09355.1]
  ABDE16_08240 [XAR09798.1]
  ABDE16_05925 [XAR09362.1]
  ABDE16_23385 [XAR12596.1]
  ABDE16_02510 [XAR08749.1]
  ABDE16_12135 [XAR10522.1]
  ABDE16_34115 [XAR14598.1]
GH3+CBM6
  ABDE16_12765 [XAR10639.1]
GH4
  ABDE16_05600 [XAR09303.1]
  ABDE16_00920 [XAR08446.1]
  ABDE16_23805 [XAR12672.1]
GH5
  ABDE16_04640 [XAR09129.1]
  ABDE16_00505 [XAR08366.1]
GH5+CBM2
  ABDE16_00995 [XAR08461.1]
GH6
  ABDE16_22790 [XAR12489.1]
  ABDE16_30820 [XAR15443.1]
GH9
  ABDE16_36350 [XAR15020.1]
GH10+CBM13
  ABDE16_08735 [XAR09893.1]
GH11
  ABDE16_36995 [XAR15141.1]
GH11+CBM2
  ABDE16_25740 [XAR13025.1]
GH12+CBM2
  ABDE16_33300 [XAR14450.1]
GH13
  ABDE16_35270 (TreS) [XAR14817.1]
  ABDE16_11165 [XAR10336.1]
  ABDE16_17490 [XAR11521.1]
  ABDE16_26010 [XAR13077.1]
  ABDE16_27450 [XAR13354.1]
  ABDE16_35275 [XAR14818.1]
  ABDE16_07965 (TreY) [XAR09745.1]
  ABDE16_04750 [XAR09148.1]
  ABDE16_11170 (TreS) [XAR10337.1]
GH13+CBM20
  ABDE16_02555 [XAR08758.1]
GH13+CBM41+CBM41+CBM48+GH13
  ABDE16_26020 (PulA) [XAR13079.1]
GH15
  ABDE16_33570 [XAR14500.1]
  ABDE16_28410 [XAR15414.1]
  ABDE16_28140 [XAR13488.1]
GH16
  ABDE16_36310 [XAR15012.1]
GH16+CBM13
  ABDE16_02220 [XAR08698.1]
GH16+CBM6
  ABDE16_05605 [XAR09304.1]
GH18
  ABDE16_24640 [XAR12824.1]
  ABDE16_30930 [XAR14004.1]
  ABDE16_36575 [XAR15062.1]
GH18+CBM5
  ABDE16_08330 [XAR09816.1]
  ABDE16_30855 [XAR13989.1]
GH19
  ABDE16_00620 [XAR08387.1]
GH20
  ABDE16_23235 [XAR12568.1]
  ABDE16_00880 [XAR08438.1]
  ABDE16_14660 [XAR15296.1]
  ABDE16_22315 [XAR12404.1]
  ABDE16_36460 [XAR15040.1]
GH23
  ABDE16_19365 [XAR11853.1]
GH25
  ABDE16_01190 [XAR08498.1]
  ABDE16_11055 [XAR10314.1]
  ABDE16_11915 [XAR10481.1]
GH27+CBM51
  ABDE16_34080 [XAR14592.1]
GH29
  ABDE16_36950 [XAR15134.1]
GH30+CBM13
  ABDE16_35625 [XAR14878.1]
GH31
  ABDE16_33880 (YicI) [XAR14557.1]
  ABDE16_31100 [XAR14037.1]
GH33
  ABDE16_06120 [XAR09400.1]
  ABDE16_29495 [XAR13739.1]
GH35
  ABDE16_34410 [XAR15476.1]
  ABDE16_24940 [XAR12878.1]
GH38
  ABDE16_04635 [XAR09128.1]
  ABDE16_32495 [XAR15457.1]
GH39
  ABDE16_08395 [XAR09828.1]
GH42
  ABDE16_12745 [XAR10636.1]
  ABDE16_35630 [XAR14879.1]
GH43
  ABDE16_36320 [XAR15014.1]
  ABDE16_36205 [XAR14991.1]
GH43+CBM91
  ABDE16_27870 [XAR13435.1]
  ABDE16_36990 [XAR15498.1]
GH46
  ABDE16_27030 [XAR13271.1]
  ABDE16_01640 (CsnA) [XAR08584.1]
GH51
  ABDE16_24935 [XAR12877.1]
  ABDE16_29830 [XAR13799.1]
GH55
  ABDE16_05905 [XAR09358.1]
GH64
  ABDE16_01835 [XAR08623.1]
  ABDE16_36315 [XAR15013.1]
  ABDE16_36285 [XAR15007.1]
GH65
  ABDE16_01870 [XAR08630.1]
  ABDE16_01305 [XAR08520.1]
GH67
  ABDE16_08380 [XAR09825.1]
GH74+CBM2
  ABDE16_06175 [XAR09410.1]
GH75
  ABDE16_34340 [XAR14643.1]
GH77
  ABDE16_23870 (MalQ) [XAR12683.1]
GH84+CBM32
  ABDE16_36455 [XAR15039.1]
GH89
  ABDE16_36300 [XAR15010.1]
GH92
  ABDE16_04695 [XAR09140.1]
GH92+CBM6+CBM6+CBM6
  ABDE16_06760 [XAR09517.1]
GH93+CBM13
  ABDE16_36690 [XAR15085.1]
GH95
  ABDE16_12740 [XAR10635.1]
GH101+CBM32
  ABDE16_34415 [XAR15477.1]
GH109
  ABDE16_00855 [XAR08433.1]
GH114
  ABDE16_00895 [XAR08441.1]
  ABDE16_26240 [XAR13123.1]
GH146+CBMnc
  ABDE16_00110 [XAR08292.1]
GH154
  ABDE16_01575 [XAR08572.1]
GH158+CBM32
  ABDE16_05895 [XAR09356.1]
GH165
  ABDE16_36895 [XAR15125.1]
GH171
  ABDE16_29155 [XAR13677.1]
GH172
  ABDE16_04215 [XAR09050.1]
GH178
  ABDE16_25535 [XAR12990.1]
GH183
  ABDE16_22745 [XAR15369.1]
  ABDE16_07715 [XAR09703.1]
GH184
  ABDE16_03250 [XAR08885.1]
  ABDE16_12920 [XAR10666.1]
GHnc
  ABDE16_13865 [XAR10848.1]
  ABDE16_08435 [XAR09836.1]
  ABDE16_23600 [XAR12636.1]
  ABDE16_15455 [XAR11142.1]
  ABDE16_28265 [XAR13513.1]
  ABDE16_25040 [XAR12898.1]
  ABDE16_27150 [XAR13294.1]
  ABDE16_12440 [XAR10580.1]
  ABDE16_35860 (RpfE) [XAR14924.1]
GHnc+CBM50
  ABDE16_02460 [XAR08741.1]
  ABDE16_21505 (RpfA) [XAR12251.1]
GT1
  ABDE16_34155 [XAR14606.1]
  ABDE16_20740 [XAR12113.1]
  ABDE16_07920 [XAR15238.1]
  ABDE16_34150 [XAR14605.1]
GT2
  ABDE16_16720 [XAR11376.1]
  ABDE16_22120 [XAR12366.1]
  ABDE16_00255 [XAR08319.1]
  ABDE16_34050 [XAR14587.1]
  ABDE16_08295 [XAR09809.1]
  ABDE16_24140 [XAR12734.1]
  ABDE16_14555 [XAR10977.1]
  ABDE16_22060 [XAR12354.1]
  ABDE16_00350 [XAR08337.1]
  ABDE16_22130 [XAR12368.1]
  ABDE16_24135 [XAR12733.1]
  ABDE16_07275 [XAR09618.1]
  ABDE16_21825 [XAR12309.1]
  ABDE16_03310 [XAR15186.1]
  ABDE16_07320 [XAR09626.1]
  ABDE16_17350 [XAR11494.1]
  ABDE16_22125 [XAR12367.1]
  ABDE16_07280 [XAR09619.1]
  ABDE16_14580 [XAR10982.1]
  ABDE16_18745 [XAR11751.1]
  ABDE16_30960 [XAR14010.1]
  ABDE16_32845 [XAR14364.1]
  ABDE16_22800 [XAR12491.1]
  ABDE16_18215 [XAR11658.1]
GT4
  ABDE16_05675 [XAR09316.1]
  ABDE16_28400 [XAR13537.1]
  ABDE16_23640 [XAR12643.1]
  ABDE16_30170 [XAR13856.1]
  ABDE16_26480 [XAR13166.1]
  ABDE16_00220 [XAR08312.1]
  ABDE16_19715 (MshA) [XAR11920.1]
  ABDE16_07300 [XAR09622.1]
  ABDE16_23615 [XAR12639.1]
  ABDE16_02445 (GlgA) [XAR08739.1]
  ABDE16_25525 [XAR12988.1]
  ABDE16_12460 [XAR10584.1]
  ABDE16_02400 [XAR08732.1]
  ABDE16_24130 [XAR12732.1]
  ABDE16_00180 [XAR08304.1]
GT9
  ABDE16_07310 [XAR09624.1]
GT20
  ABDE16_20165 [XAR12001.1]
GT28
  ABDE16_26725 (MurG) [XAR13212.1]
  ABDE16_33590 [XAR15465.1]
GT35
  ABDE16_11160 [XAR10335.1]
GT39
  ABDE16_21225 [XAR12198.1]
GT51
  ABDE16_30750 [XAR13969.1]
  ABDE16_13815 [XAR10839.1]
  ABDE16_22550 [XAR15366.1]
  ABDE16_31815 [XAR14169.1]
GT81
  ABDE16_20175 [XAR12003.1]
GT87
  ABDE16_25435 [XAR12970.1]
GT119
  ABDE16_17810 [XAR11579.1]
  ABDE16_11845 [XAR10467.1]
  ABDE16_24075 (RodA) [XAR12721.1]
  ABDE16_26720 (FtsW) [XAR13211.1]
GT121
  ABDE16_23630 [XAR12641.1]
GTnc
  ABDE16_05235 [XAR15215.1]
  ABDE16_07305 [XAR09623.1]
  ABDE16_21895 [XAR12323.1]
  ABDE16_28875 [XAR13623.1]
  ABDE16_36655 [XAR15078.1]
PL1
  ABDE16_22880 [XAR12505.1]
  ABDE16_27885 [XAR13438.1]
PL8
  ABDE16_10260 [XAR15254.1]
PL11
  ABDE16_06180 [XAR09411.1]
PL12
  ABDE16_00205 [XAR08309.1]
PL26
  ABDE16_30110 [XAR13845.1]
CE4
  ABDE16_07335 [XAR09629.1]
  ABDE16_17210 [XAR11466.1]
  ABDE16_33575 [XAR14501.1]
  ABDE16_04585 [XAR09118.1]
CE4+CBM2
  ABDE16_25745 [XAR13026.1]
CE4+GT2
  ABDE16_22225 [XAR12386.1]
CE7
  ABDE16_29490 [XAR13738.1]
  ABDE16_34275 [XAR14630.1]
  ABDE16_08415 [XAR09832.1]
CE8
  ABDE16_27890 [XAR13439.1]
CE9
  ABDE16_20140 (NagA) [XAR11997.1]
CE12
  ABDE16_27880 [XAR13437.1]
CE14
  ABDE16_14135 (McA) [XAR10898.1]
  ABDE16_36640 [XAR15075.1]
  ABDE16_12960 (MshB) [XAR10674.1]
AA10
  ABDE16_01470 [XAR08551.1]
  ABDE16_00615 [XAR08386.1]
  ABDE16_28960 [XAR13640.1]
  ABDE16_22820 [XAR12494.1]
AA10+CBM2
  ABDE16_33295 [XAR14449.1]
AA10+CBM5
  ABDE16_34740 [XAR14716.1]
  ABDE16_06875 [XAR09540.1]
CBM2
  ABDE16_09400 [XAR10015.1]
  ABDE16_01625 (fragment) [XAR08581.1]
CBM2+GH18
  ABDE16_11475 [XAR10396.1]
  ABDE16_23010 [XAR12529.1]
  ABDE16_08675 [XAR09882.1]
CBM2+GH48
  ABDE16_06170 [XAR09409.1]
CBM2+GH5
  ABDE16_36675 [XAR15082.1]
CBM2+GH6
  ABDE16_06165 [XAR09408.1]
CBM3+GHnc
  ABDE16_00885 [XAR08439.1]
CBM4+GH9
  ABDE16_02085 [XAR08671.1]
CBM6
  ABDE16_06040 [XAR09384.1]
CBM12
  ABDE16_17785 [XAR11575.1]
  ABDE16_15115 [XAR11081.1]
  ABDE16_33120 [XAR14415.1]
  ABDE16_04105 [XAR09029.1]
CBM12+GH19
  ABDE16_34925 [XAR14751.1]
CBM13
  ABDE16_06670 [XAR09502.1]
  ABDE16_25190 [XAR12924.1]
CBM13+GH62
  ABDE16_08730 [XAR09892.1]
CBM16+GH18
  ABDE16_14005 [XAR10872.1]
  ABDE16_09625 [XAR10054.1]
CBM25+CBM25+GH13
  ABDE16_02560 [XAR08759.1]
CBM32+CBM32+CBM32+GH87
  ABDE16_04715 [XAR09143.1]
CBM32+CBM32+GH16
  ABDE16_05855 [XAR09349.1]
CBM32+CBM32+GH55
  ABDE16_00945 [XAR08451.1]
CBM32+CBM32+GH87
  ABDE16_29455 [XAR13732.1]
CBM35
  ABDE16_20130 [XAR11996.1]
  ABDE16_00740 [XAR08411.1]
CBM48+GH13
  ABDE16_35290 (GlgX) [XAR14821.1]
  ABDE16_08010 (TreZ) [XAR09753.1]
  ABDE16_11180 (GlgB) [XAR10339.1]
  ABDE16_07960 (GlgX) [XAR09744.1]
  ABDE16_11100 (GlgX) [XAR10323.1]
  ABDE16_35260 (GlgB) [XAR14815.1]
CBM50
  ABDE16_21500 [XAR12250.1]
  ABDE16_05150 [XAR09216.1]
  ABDE16_19955 [XAR11964.1]
CBM67+CBM67+GH78
  ABDE16_00650 [XAR08393.1]
CBMnc
  ABDE16_15905 [XAR11225.1]
  ABDE16_15870 [XAR11219.1]
  ABDE16_20005 [XAR11974.1]
  ABDE16_04245 [XAR09056.1]
  ABDE16_13325 [XAR10745.1]
  ABDE16_20000 [XAR11973.1]
  ABDE16_02080 [XAR08670.1]
CBMnc+GH92+CBMnc
  ABDE16_08370 [XAR09823.1]